Organism: Streptomyces bauhiniae. Proteins placed by automatic annotation (unreviewed entries).

Sub-pathway: pyridoxine 5'-phosphate from D-erythrose 4-phosphate
Step 3 of 5: phosphoserine transaminase (EC 2.6.1.52). Genes: serC (E5083_24025, A0A4Z1CXZ0)
  O-phospho-L-serine + 2-oxoglutarate = 3-phosphooxypyruvate + L-glutamate [RHEA:14329]
  4-(phosphooxy)-L-threonine + 2-oxoglutarate = (R)-3-hydroxy-2-oxo-4-phosphooxybutanoate + L-glutamate [RHEA:16573]

Pathway: pyridoxine 5'-phosphate biosynthesis (cofactor biosynthesis) in Streptomyces bauhiniae.
